Gordonia sp. YC-JH1
===================

Carbohydrate-active enzymes of this genome, by CAZy family (locus or protein name [GenBank protein]).
Taxonomy ID: 2059875
Lineage: cellular organisms; Bacteria; Bacillati; Actinomycetota; Actinomycetes; Mycobacteriales; Gordoniaceae; Gordonia; unclassified Gordonia (in: high G+C Gram-positive bacteria)
Glycoside Hydrolases (GH) in 18 proteins; GlycosylTransferases (GT) in 33 proteins; Carbohydrate Esterases (CE) in 6 proteins; Carbohydrate-Binding Modules (CBM) in 1 proteins

GH1
  CXX93_17330 [AUH69751.1]
GH3
  CXX93_01185 [AUH70035.1]
GH13
  CXX93_14695 [AUH70394.1]
  CXX93_11020 (TreY) [AUH68796.1]
GH57
  CXX93_08685 [AUH68412.1]
GH65
  CXX93_17445 [AUH70484.1]
GH76
  CXX93_18795 [AUH69970.1]
GH178
  CXX93_18630 [AUH69941.1]
GH183
  CXX93_18020 [AUH69856.1]
  CXX93_18025 [AUH69857.1]
GHnc
  CXX93_18280 [AUH69892.1]
  CXX93_09370 [AUH68525.1]
  CXX93_15635 [AUH69501.1]
  CXX93_17095 [AUH69720.1]
  CXX93_17700 [AUH69799.1]
  CXX93_07825 [AUH68278.1]
GHnc+GHnc
  CXX93_19425 [AUH70586.1]
GT1
  CXX93_13895 [AUH69228.1]
GT2
  CXX93_06160 [AUH70165.1]
  CXX93_08895 [AUH68445.1]
  CXX93_01985 [AUH70056.1]
  CXX93_15675 [AUH69506.1]
  CXX93_12385 [AUH69000.1]
  CXX93_07115 [AUH68160.1]
  CXX93_17205 [AUH70473.1]
  CXX93_02165 [AUH67379.1]
  CXX93_06985 (MftF) [AUH68138.1]
GT2+GT2
  CXX93_17255 [AUH70476.1]
GT4
  CXX93_01230 [AUH67240.1]
  CXX93_13280 [AUH69135.1]
  CXX93_18640 [AUH69943.1]
  CXX93_00240 (MshA) [AUH67081.1]
  CXX93_10715 [AUH70267.1]
  CXX93_08680 [AUH68411.1]
GT28
  CXX93_10865 (MurG) [AUH68767.1]
GT39
  CXX93_17470 [AUH69767.1]
GT51
  CXX93_03310 [AUH67556.1]
  CXX93_04415 [AUH70122.1]
GT53
  CXX93_12290 [AUH68982.1]
  CXX93_02055 [AUH67360.1]
  CXX93_02065 [AUH70060.1]
  CXX93_02060 [AUH67361.1]
GT85
  CXX93_02025 [AUH67355.1]
GT87
  CXX93_07355 [AUH68203.1]
  CXX93_04240 [AUH67698.1]
  CXX93_10755 [AUH68750.1]
  CXX93_13305 [AUH70355.1]
GT89
  CXX93_02150 [AUH67376.1]
GT119
  CXX93_10860 (FtsW) [AUH68766.1]
  CXX93_02755 [AUH67464.1]
CE1
  CXX93_02140 [AUH67374.1]
CE5
  CXX93_02370 [AUH70069.1]
CE9
  CXX93_02560 [AUH70073.1]
CE14
  CXX93_08405 (MshB) [AUH68370.1]
  CXX93_16685 (McA) [AUH69656.1]
CEnc
  CXX93_02145 [AUH67375.1]
CBM48+GH13
  CXX93_15285 [AUH70410.1]